Organism: Cupriavidus nantongensis. Proteins placed by automatic annotation (unreviewed entries).

Member: gamma-glutamyltransferase (EC 2.3.2.2); glutathione gamma-glutamate hydrolase (EC 3.4.19.13). Genes: A2G96_06485 (A0A142JH47), A2G96_25905 (A0A142JWA4)
  an N-terminal (5-L-glutamyl)-[peptide] + an alpha-amino acid = 5-L-glutamyl amino acid + an N-terminal L-alpha-aminoacyl-[peptide] [RHEA:23904]
  glutathione + H2O = L-cysteinylglycine + L-glutamate [RHEA:28807]
  an S-substituted glutathione + H2O = an S-substituted L-cysteinylglycine + L-glutamate [RHEA:59468]
Member: glutathione gamma-glutamate hydrolase (EC 3.4.19.13); gamma-glutamyltransferase (EC 2.3.2.2). Genes: A2G96_17480 (A0A142JMS1), A2G96_22010 (A0A142JR12)
  glutathione + H2O = L-cysteinylglycine + L-glutamate [RHEA:28807]
  an N-terminal (5-L-glutamyl)-[peptide] + an alpha-amino acid = 5-L-glutamyl amino acid + an N-terminal L-alpha-aminoacyl-[peptide] [RHEA:23904]
  an S-substituted glutathione + H2O = an S-substituted L-cysteinylglycine + L-glutamate [RHEA:59468]

Pathway: glutathione metabolism (sulfur metabolism) in Cupriavidus nantongensis.
